Pyruvate metabolism in Rhizobium gallicum bv gallicum R602
Subsystem of EMBL GEMs Rhizobium gallicum bv gallicum R602, a genome-scale metabolic model of Rhizobium gallicum bv gallicum R602. It holds 9 reactions and 15 genes.
The model file names no subsystems; reactions are grouped by the subsystem or pathway that their identifiers have in BiGG, VMH, KEGG or MetaCyc, so a group may be only a fragment of its pathway.

- Acetate + ATP <-> Acetyl phosphate + ADP in the cytosol. Acetate kinase (EC 2.7.2.15), encoded by WP_039844660.1 or WP_039845816.1.
- Acetate + ATP + CoA -> Acetyl-CoA + AMP + Diphosphate in the cytosol. Acetyl-CoA synthetase (EC 6.2.1.1), encoded by WP_039843928.1 or WP_039844016.1 or WP_039846263.1.
- Acetol + H+ + NADPH -> (S)-Propane-1,2-diol + NADP+ in the cytosol. Aldose reductase (acetol), no gene assigned.
- Reduced glutathione + D-Lactaldehyde + NAD+ <-> H+ + (R)-S-Lactoylglutathione + NADH in the cytosol. D-Lactaldehyde NAD+ oxidoreductase (glutathione-formylating), encoded by WP_040115259.1.
- H+ + Oxaloacetate -> CO2 + Pyruvate in the cytosol. Oxaloacetate decarboxylase (EC 4.1.1.3), encoded by WP_039846142.1.
- CoA + H+ + Pyruvate + Flavodoxin (oxidized) - obsolete -> Acetyl-CoA + CO2 + Flavodoxin (reduced) - obsolete in the cytosol. Pyruvate flavodoxin oxidoreductase (EC 1.2.7.-, 1.2.7.1), encoded by WP_039844426.1 and WP_040115729.1.
- H+ + Pyruvate -> Acetaldehyde + CO2 in the cytosol. Pyruvate decarboxylase (EC 4.1.1.1), encoded by WP_040114030.1 or WP_040114760.1.
- Acetaldehyde + H+ + NADH -> Ethanol + NAD+ in the cytosol. Alcohol dehydrogenase  reverse rxn  acetaldehyde   ethanol (EC 1.1.1.71), encoded by WP_039844284.1 or WP_039845384.1.
- Ethanol + NAD+ <-> Acetaldehyde + H+ + NADH in the cytosol. Alcohol dehydrogenase (ethanol) (EC 1.1.1.71), encoded by WP_039844284.1 or WP_039845384.1 or WP_040113957.1 or WP_040115259.1 or WP_040116244.1.